Organism: Streptomyces aurantiacus. Proteins placed by automatic annotation (unreviewed entries).

Other members. Genes: menC (GCM10017557_01680, A0A7G1NR47)

Pathway: 1,4-dihydroxy-2-naphthoate biosynthesis (quinol/quinone metabolism) in Streptomyces aurantiacus.
